A KEGG organism pathway
Organism: Elizabethkingia miricola (Prokaryotes > Bacteria > Bacteroidota > Elizabethkingia)
The steps and any description are KEGG's general ones. This genome's genes are matched to them by orthology.

## Reactions
- Daidzin => Daidzein. Daidzin + H2O <=> Daidzein + beta-D-Glucose (R13051, EC 3.2.1.21). Catalysed by beta-glucosidase: bglX_1 (VO54_00821), bglB_1 (VO54_01398), bglX_2 (VO54_03284), bglX_3 (VO54_03419), xyl3A (VO54_03884); beta-glucosidase: bglA_2 (VO54_03904).
- Genistin => Genistein. Genistin + H2O <=> Genistein + beta-D-Glucose (R13052, EC 3.2.1.21). Catalysed by beta-glucosidase: bglX_1, bglB_1, bglX_2, bglX_3, xyl3A; beta-glucosidase: bglA_2.
- Isoquercitrin => Quercetin. Isoquercitrin + H2O <=> Quercetin + beta-D-Glucose (R13065, EC 3.2.1.21). Catalysed by beta-glucosidase: bglX_1, bglB_1, bglX_2, bglX_3, xyl3A; beta-glucosidase: bglA_2.
- Naringenin 7-O-beta-D-glucoside => Naringenin. Naringenin 7-O-beta-D-glucoside + H2O <=> Naringenin + beta-D-Glucose (R13081, EC 3.2.1.21). Catalysed by beta-glucosidase: bglX_1, bglB_1, bglX_2, bglX_3, xyl3A; beta-glucosidase: bglA_2.

Name of this pathway: Degradation of flavonoids - Elizabethkingia miricola
KEGG pathway elb00946
Class: Metabolism > Biosynthesis of other secondary metabolites
